A KEGG organism pathway
Organism: Novipirellula sp. SH528 (Prokaryotes > Bacteria > Planctomycetota > Novipirellula)
The steps and any description are KEGG's general ones. This genome's genes are matched to them by orthology.
Only part of this genome's gene assignments is listed here.

## Genes
  rplK (SH528x_000817): large subunit ribosomal protein L11 [K02867]
  rplX (SH528x_005963): large subunit ribosomal protein L24 [K02895]
  rpmG (SH528x_001204): large subunit ribosomal protein L33 [K02913]
  rpsS (SH528x_005956): small subunit ribosomal protein S19 [K02965]

This pathway is Ribosome - Novipirellula sp. SH528.
KEGG pathway novi03010
Class: Genetic Information Processing > Translation
